Transport in Psychroflexus sediminis DSM 19803
Subsystem of EMBL GEMs Psychroflexus sediminis DSM 19803, a genome-scale metabolic model of Psychroflexus sediminis DSM 19803. It holds 43 reactions and 20 genes.
The model file names no subsystems; reactions are grouped by the subsystem or pathway that their identifiers have in BiGG, VMH, KEGG or MetaCyc, so a group may be only a fragment of its pathway.

1. 2 Phosphoglycolate transport inout via proton symport
   H+ [extracellular space] + 2-Phosphoglycolate [extracellular space] <-> 2-Phosphoglycolate [cytosol] + H+ [cytosol]

2. 4 aminobenzoate extracellular to cytosol
   4-Aminobenzoate [extracellular space] <-> 4-Aminobenzoate [cytosol]

3. Adenosine transport in via proton symport
   Adenosine [extracellular space] + H+ [extracellular space] -> Adenosine [cytosol] + H+ [cytosol]
   Genes: WP_093367336.1

4. L aspartate reversible transport via proton symport
   L-Aspartate [extracellular space] + H+ [extracellular space] <-> L-Aspartate [cytosol] + H+ [cytosol]
   Genes: WP_093369182.1

5. Calcium efflux  via ABC system, EC 3.6.3, 3.6.3.8
   ATP [cytosol] + Calcium [cytosol] + H2O [cytosol] -> ADP [cytosol] + H+ [cytosol] + Phosphate [cytosol] + Calcium [extracellular space]
   Genes: WP_093368095.1

6. Cadminum transport out via antiport
   Cadmium [cytosol] + H+ [extracellular space] + Potassium [extracellular space] -> H+ [cytosol] + Potassium [cytosol] + Cadmium [extracellular space]
   Genes: WP_093366230.1

7. Cobalt (Co+2) transport via diffusion (extracellular to cytoplasm)
   Co2+ [cytosol] <-> Co2+ [extracellular space]
   Genes: WP_093368278.1

8. Copper export via ATPase, EC 3.6.3.4
   ATP [cytosol] + Cu2+ [cytosol] + H2O [cytosol] -> ADP [cytosol] + H+ [cytosol] + Phosphate [cytosol] + Cu2+ [extracellular space]
   Genes: WP_093364811.1 or WP_093364816.1 or WP_093369094.1

9. Cytidine transport in via proton symport
   Cytidine [extracellular space] + H+ [extracellular space] -> Cytidine [cytosol] + H+ [cytosol]
   Genes: WP_093367336.1

10. Dodecanoate transport via proton symport
   Dodecanoate (n-C12:0) [periplasm] + H+ [periplasm] -> Dodecanoate (n-C12:0) [cytosol] + H+ [cytosol]

11. Iron (II) transport via ABC system
   ATP [cytosol] + H2O [cytosol] + Fe2+ [extracellular space] -> ADP [cytosol] + Fe2+ [cytosol] + H+ [cytosol] + Phosphate [cytosol]
   Genes: WP_093365727.1 or WP_093368410.1

12. Galactitol transport via PEP:Pyr PTS
   Phosphoenolpyruvate [cytosol] + Galactitol [extracellular space] -> Galactitol 1-phosphate [cytosol] + Pyruvate [cytosol]

13. D-gluconate transport via proton symport, reversible
   D-Gluconate [extracellular space] + H+ [extracellular space] <-> D-Gluconate [cytosol] + H+ [cytosol]

14. Glucan transport via ATP transporter
   ATP [cytosol] + H2O [cytosol] + Beta-1,3/1,4-glucan (Barley, n=6, Glc beta1->3,4 Glc) [extracellular space] -> ADP [cytosol] + H+ [cytosol] + Phosphate [cytosol] + Beta-1,3/1,4-glucan (Barley, n=6, Glc beta1->3,4 Glc) [cytosol]

15. Glucan transport via ATP transporter
   ATP [cytosol] + H2O [cytosol] + Beta-1,3/1,4-glucan (Barley, n=4, Glc beta1->3,4 Glc) [extracellular space] -> ADP [cytosol] + H+ [cytosol] + Phosphate [cytosol] + Beta-1,3/1,4-glucan (Barley, n=4, Glc beta1->3,4 Glc) [cytosol]

16. L glutamate transport via proton symport  reversible
   L-Glutamate [extracellular space] + H+ [extracellular space] <-> L-Glutamate [cytosol] + H+ [cytosol]
   Genes: WP_093369182.1

17. Na+/glutamate symport
   L-Glutamate [extracellular space] + Sodium [extracellular space] -> L-Glutamate [cytosol] + Sodium [cytosol]
   Genes: WP_093369182.1

18. Glycine betaine transport via ABC system
   ATP [cytosol] + H2O [cytosol] + Glycine betaine [extracellular space] -> ADP [cytosol] + Glycine betaine [cytosol] + H+ [cytosol] + Phosphate [cytosol]

19. Glycine betaine transport via proton symport, reversible
   Glycine betaine [extracellular space] + H+ [extracellular space] <-> Glycine betaine [cytosol] + H+ [cytosol]
   Genes: WP_093367788.1

20. H2CO3TP
   Carbonic acid [extracellular space] <-> Carbonic acid [cytosol]

21. Hexadecanoate transport via proton symport
   H+ [periplasm] + Hexadecanoate (n-C16:0) [periplasm] -> H+ [cytosol] + Hexadecanoate (n-C16:0) [cytosol]
   Genes: WP_093366326.1

22. L histidine reversible transport via proton symport
   H+ [extracellular space] + L-Histidine [extracellular space] <-> H+ [cytosol] + L-Histidine [cytosol]
   Genes: WP_093367090.1

23. Ydroxyphenylacetate transport in via proton symporter
   H+ [extracellular space] + 4-Hydroxyphenylacetate [extracellular space] <-> H+ [cytosol] + 4-Hydroxyphenylacetate [cytosol]

24. Potassium transport via uniport (facilitated diffusion)
   Potassium [extracellular space] -> Potassium [cytosol]
   Genes: WP_093366261.1

25. L lysine transport out via proton antiport reversible
   L-Lysine [cytosol] + H+ [extracellular space] -> H+ [cytosol] + L-Lysine [extracellular space]
   Genes: WP_093367201.1

26. Malate HNa lactate antiporter
   L-Lactate [cytosol] + Sodium [cytosol] + 2 H+ [extracellular space] + L-Malate [extracellular space] -> 2 H+ [cytosol] + L-Malate [cytosol] + L-Lactate [extracellular space] + Sodium [extracellular space]
   Genes: WP_093367814.1

27. Maltohexaose transport via ABC system
   ATP [cytosol] + H2O [cytosol] + Maltohexaose [extracellular space] -> ADP [cytosol] + H+ [cytosol] + Maltohexaose [cytosol] + Phosphate [cytosol]

28. MAN1P transport inout via proton symport
   H+ [extracellular space] + D-Mannose 1-phosphate [extracellular space] <-> H+ [cytosol] + D-Mannose 1-phosphate [cytosol]

29. Magnesium transport in/out via permease (no H+)
   Magnesium [extracellular space] -> Magnesium [cytosol]
   Genes: WP_093364381.1 or WP_093368278.1

30. Manganese transport in via proton symport
   H+ [extracellular space] + Mn2+ [extracellular space] -> H+ [cytosol] + Mn2+ [cytosol]
   Genes: WP_093365900.1

31. Ammonia ireversible transport (periplasm)
   H+ [periplasm] + Ammonium [periplasm] -> H+ [cytosol] + Ammonium [cytosol]
   Genes: WP_093369174.1

32. Nickel transport via ABC system, EC 3.6.3.24
   ATP [cytosol] + H2O [cytosol] + Nickel [extracellular space] -> ADP [cytosol] + H+ [cytosol] + Nickel [cytosol] + Phosphate [cytosol]

33. Nitrate transport in via nitrite antiport
   Nitrite [cytosol] + Nitrate [extracellular space] -> Nitrate [cytosol] + Nitrite [extracellular space]

34. O-antigen unit (O5) translocase
   H+ [periplasm] + Undecaprenyl diphosphate galactose-rhamnose-mannose-abequose-acetyl [cytosol] -> H+ [cytosol] + Undecaprenyl diphosphate galactose-rhamnose-mannose-abequose-acetyl [periplasm]

35. O-antigen unit (O5) translocase
   Undecaprenyl diphosphate galactose-rhamnose-mannose-abequose-acetyl [periplasm] -> Undecaprenyl diphosphate galactose-rhamnose-mannose-abequose-acetyl [extracellular space]

36. Octadecenoate transport via proton symport
   H+ [periplasm] + Octadecenoate (n-C18:1) [periplasm] -> H+ [cytosol] + Octadecenoate (n-C18:1) [cytosol]

37. Pdima translocase
   Phthiocerol dimycocerosate A (Mtb) [cytosol] -> Phthiocerol dimycocerosate A (Mtb) [extracellular space]

38. Sulfate transport in via proton symport
   H+ [extracellular space] + Sulfate [extracellular space] -> H+ [cytosol] + Sulfate [cytosol]
   Genes: WP_093365618.1

39. Sulfur diffusion
   Sulfur [extracellular space] <-> Sulfur [cytosol]
   Genes: none (spontaneous)

40. Thymidine transport in via proton symport
   H+ [extracellular space] + Thymidine [extracellular space] -> H+ [cytosol] + Thymidine [cytosol]
   Genes: WP_093367336.1

41. Thymine transport inout via proton symport
   H+ [extracellular space] + Thymine [extracellular space] <-> H+ [cytosol] + Thymine [cytosol]

42. Tetradecanoate transport via proton symport
   H+ [periplasm] + Tetradecanoate (n-C14:0) [periplasm] -> H+ [cytosol] + Tetradecanoate (n-C14:0) [cytosol]

43. Zinc transport out via antiport
   Zinc [cytosol] + H+ [extracellular space] + Potassium [extracellular space] -> H+ [cytosol] + Potassium [cytosol] + Zinc [extracellular space]
   Genes: WP_093366230.1